A KEGG organism pathway
Organism: Ureibacillus thermophilus (Prokaryotes > Bacteria > Bacilli > Ureibacillus)
Derived from the reference map by orthology, which does not show that the pathway is active here.

[Reactions]
- D-Glucose 1-phosphate <=> D-Glucose 6-phosphate (R08639, EC 5.4.2.2). Catalysed by phosphoglucomutase: DKZ56_05150.
- 1D-myo-Inositol 3-phosphate => myo-Inositol. 1D-myo-Inositol 3-phosphate + H2O <=> myo-Inositol + Orthophosphate (R01187, EC 3.1.3.25). Catalysed by myo-inositol-1(or 4)-monophosphatase: DKZ56_06310.

Name of this pathway: Streptomycin biosynthesis - Ureibacillus thermophilus
KEGG pathway uth00521
Class: Metabolism > Biosynthesis of other secondary metabolites
